# Citrate cycle (TCA cycle) - Flavobacterium cyclinae
KEGG pathway fcc00020
Organism: Flavobacterium cyclinae (Prokaryotes > Bacteria > Bacteroidota > Flavobacterium)
Projected from a reference pathway through KEGG orthologs, so not all of it need apply to this organism.
Class: Metabolism > Carbohydrate metabolism

Citrate cycle, first carbon oxidation, oxaloacetate => 2-oxoglutarate (module M00010, complete in this genome)
(1) Oxaloacetate + Acetyl-CoA <=> Citrate. Citrate + CoA <=> Acetyl-CoA + H2O + Oxaloacetate (R00351, EC 2.3.3.1). Catalysed by citrate synthase: LOS86_11465.
(2) Citrate <=> Isocitrate. Citrate <=> cis-Aconitate + H2O (R01325, EC 4.2.1.3). Catalysed by aconitate hydratase: LOS86_10685; aconitate hydratase 2 / 2-methylisocitrate dehydratase: LOS86_10690. Then: Isocitrate <=> cis-Aconitate + H2O (R01900, EC 4.2.1.3). Catalysed by aconitate hydratase: LOS86_10685; aconitate hydratase 2 / 2-methylisocitrate dehydratase: LOS86_10690. Alternatively: Citrate <=> Isocitrate (R01324, EC 4.2.1.3). Catalysed by aconitate hydratase: LOS86_10685; aconitate hydratase 2 / 2-methylisocitrate dehydratase: LOS86_10690.
(3) Isocitrate => 2-Oxoglutarate. Isocitrate + NADP+ <=> Oxalosuccinate + NADPH + H+ (R01899, EC 1.1.1.42). Catalysed by isocitrate dehydrogenase: LOS86_12980, LOS86_04995. Then: Oxalosuccinate <=> 2-Oxoglutarate + CO2 (R00268, EC 1.1.1.42). Catalysed by isocitrate dehydrogenase: LOS86_12980, LOS86_04995. Alternatively: Isocitrate + NADP+ <=> 2-Oxoglutarate + CO2 + NADPH + H+ (R00267, EC 1.1.1.42). Catalysed by isocitrate dehydrogenase: LOS86_12980, LOS86_04995.

Pyruvate oxidation, pyruvate => acetyl-CoA (module M00307, complete in this genome)
(1) Pyruvate + Thiamin diphosphate => 2-(alpha-Hydroxyethyl)thiamine diphosphate. Pyruvate + Thiamin diphosphate <=> 2-(alpha-Hydroxyethyl)thiamine diphosphate + CO2 (R00014, EC 1.2.4.1). Catalysed by pyruvate dehydrogenase E1 component subunit alpha: pdhA (LOS86_11870); pyruvate dehydrogenase E1 component subunit beta: LOS86_12255.
(2) 2-(alpha-Hydroxyethyl)thiamine diphosphate + Enzyme N6-(lipoyl)lysine <=> [Dihydrolipoyllysine-residue acetyltransferase] S-acetyldihydrolipoyllysine + Thiamin diphosphate (R03270, EC 1.2.4.1). Catalysed by pyruvate dehydrogenase E1 component subunit alpha: pdhA; pyruvate dehydrogenase E1 component subunit beta: LOS86_12255.
(3) [Dihydrolipoyllysine-residue acetyltransferase] S-acetyldihydrolipoyllysine <=> Acetyl-CoA + Enzyme N6-(dihydrolipoyl)lysine. Acetyl-CoA + Enzyme N6-(dihydrolipoyl)lysine <=> CoA + [Dihydrolipoyllysine-residue acetyltransferase] S-acetyldihydrolipoyllysine (R02569, EC 2.3.1.12). Catalysed by pyruvate dehydrogenase E2 component (dihydrolipoyllysine-residue acetyltransferase): LOS86_11865.
* Alternative to steps 1-3: Pyruvate => Acetyl-CoA. Pyruvate + CoA + NAD+ <=> Acetyl-CoA + CO2 + NADH + H+ (R00209, EC 1.2.1.104). Catalysed by pyruvate dehydrogenase E1 component subunit alpha: pdhA; pyruvate dehydrogenase E1 component subunit beta: LOS86_12255; dihydrolipoyl dehydrogenase: lpdA (LOS86_05325), lpdA (LOS86_05685); pyruvate dehydrogenase E2 component (dihydrolipoyllysine-residue acetyltransferase): LOS86_11865.
(4) Enzyme N6-(dihydrolipoyl)lysine <=> Enzyme N6-(lipoyl)lysine. Enzyme N6-(dihydrolipoyl)lysine + NAD+ <=> Enzyme N6-(lipoyl)lysine + NADH + H+ (R07618, EC 1.8.1.4). Catalysed by dihydrolipoyl dehydrogenase: lpdA.

Citrate cycle (TCA cycle, Krebs cycle) (module M00009, partly present)
(1) Acetyl-CoA + Oxaloacetate <=> Citrate. Reaction R00351 (LOS86_11465), as in step 1 of module M00010.
(2) Citrate <=> Isocitrate. Reaction R01325 (LOS86_10685, LOS86_10690), as in step 2 of module M00010. Then: Reaction R01900 (LOS86_10685, LOS86_10690), as in step 2 of module M00010. Alternatively: Reaction R01324 (LOS86_10685, LOS86_10690), as in step 2 of module M00010.
(3) Isocitrate => 2-Oxoglutarate. Reaction R01899 (LOS86_12980, LOS86_04995), as in step 3 of module M00010. Then: Reaction R00268 (LOS86_12980, LOS86_04995), as in step 3 of module M00010. Alternatively: Reaction R00267 (LOS86_12980, LOS86_04995), as in step 3 of module M00010.
(4) 2-Oxoglutarate + Enzyme N6-(lipoyl)lysine => [Dihydrolipoyllysine-residue succinyltransferase] S-succinyldihydrolipoyllysine. 2-Oxoglutarate + Thiamin diphosphate <=> 3-Carboxy-1-hydroxypropyl-ThPP + CO2 (R00621, EC 1.2.4.2). Catalysed by 2-oxoglutarate dehydrogenase E1 component: LOS86_01345. Then: 3-Carboxy-1-hydroxypropyl-ThPP + Enzyme N6-(lipoyl)lysine <=> [Dihydrolipoyllysine-residue succinyltransferase] S-succinyldihydrolipoyllysine + Thiamin diphosphate (R03316, EC 1.2.4.2). Catalysed by 2-oxoglutarate dehydrogenase E1 component: LOS86_01345. Alternatively: 2-Oxoglutarate + Enzyme N6-(lipoyl)lysine <=> [Dihydrolipoyllysine-residue succinyltransferase] S-succinyldihydrolipoyllysine + CO2 (R01700, EC 1.2.4.2). Catalysed by 2-oxoglutarate dehydrogenase E1 component: LOS86_01345.
(5) [Dihydrolipoyllysine-residue succinyltransferase] S-succinyldihydrolipoyllysine <=> Succinyl-CoA + Enzyme N6-(dihydrolipoyl)lysine. Succinyl-CoA + Enzyme N6-(dihydrolipoyl)lysine <=> CoA + [Dihydrolipoyllysine-residue succinyltransferase] S-succinyldihydrolipoyllysine (R02570, EC 2.3.1.61). Catalysed by 2-oxoglutarate dehydrogenase E2 component (dihydrolipoamide succinyltransferase): LOS86_10075, odhB (LOS86_01350).
(6) Enzyme N6-(dihydrolipoyl)lysine <=> Enzyme N6-(lipoyl)lysine. Reaction R07618 (lpdA), as in step 4 of module M00307.
(7) Succinyl-CoA <=> Succinate. ATP + Succinate + CoA <=> ADP + Orthophosphate + Succinyl-CoA (R00405, EC 6.2.1.5). Catalysed by succinyl-CoA synthetase alpha subunit: sucD (LOS86_08460); succinyl-CoA synthetase beta subunit: sucC (LOS86_09490).
(8) Succinate <=> Fumarate. Quinone + Succinate <=> Hydroquinone + Fumarate (R02164, EC 1.3.5.1). Catalysed by succinate dehydrogenase flavoprotein subunit: LOS86_13165; succinate dehydrogenase iron-sulfur subunit: LOS86_13160.
(9) Fumarate <=> (S)-Malate. (S)-Malate <=> Fumarate + H2O (R01082, EC 4.2.1.2). Catalysed by fumarate hydratase, class I: LOS86_00630.
(10) (S)-Malate => Oxaloacetate. (S)-Malate + NAD+ <=> Oxaloacetate + NADH + H+ (R00342, EC 1.1.1.37). Catalysed by malate dehydrogenase: mdh (LOS86_10245). Alternatively: (S)-Malate + Quinone <=> Oxaloacetate + Hydroquinone (R00361, EC 1.1.5.4). Catalysed by malate dehydrogenase (quinone): mqo (LOS86_10435).

Further reactions
* Oxaloacetate => Phosphoenolpyruvate. ATP + Oxaloacetate <=> ADP + Phosphoenolpyruvate + CO2 (R00341, EC 4.1.1.49). Catalysed by phosphoenolpyruvate carboxykinase (ATP): pckA (LOS86_01505).
* Pyruvate => Oxaloacetate. ATP + Pyruvate + HCO3- <=> ADP + Orthophosphate + Oxaloacetate (R00344, EC 6.4.1.1). Catalysed by pyruvate carboxylase subunit A: LOS86_09980.

Modules complete in this genome
* Citrate cycle, first carbon oxidation, oxaloacetate => 2-oxoglutarate (M00010)
* Gluconeogenesis, oxaloacetate => fructose-6P (M00003)
* Pyruvate oxidation, pyruvate => acetyl-CoA (M00307)
